Organism: Cardamine hirsuta
Source: MapMan bin assignment (PLAZA 5.0)

Genes assigned to this bin (11):
CARHR128280 CARHR039990 CARHR188030 CARHR120510 CARHR258720 CARHR287290 CARHR103360 CARHR246460 CARHR052940 CARHR010700 CARHR276700

MapMan bin: Solute transport > carrier-mediated transport > APC superfamily > NCS-2 family > solute transporter (NAT)
Identifier: 24.2.3.3.2
Parent bin: Solute transport > carrier-mediated transport > APC superfamily > NCS-2 family
